A0A3L6E1T9
Organism: Zea mays

Ligands in cell-cell communication lists:
- A0A3L6E1W8: listed by PlantPhoneDB; from orthologs
- A0A3L6EKU3: listed by PlantPhoneDB; from orthologs
- A0A3L6FFX6: listed by PlantPhoneDB; from orthologs
- B4G1H3: listed by PlantPhoneDB; from orthologs
- C0P789: listed by PlantPhoneDB; from orthologs
- LOC100273350: listed by PlantPhoneDB; from orthologs
- lac4: listed by PlantPhoneDB; from orthologs